Nanoarchaeum equitans Kin4-M
============================

Carbohydrate-active enzymes of this genome, by CAZy family (locus or protein name [GenBank protein]).
Taxonomy ID: 228908
Lineage: cellular organisms; Archaea; Nanobdellati; Nanobdellota; Candidatus Nanoarchaeia; Nanoarchaeales; Nanoarchaeaceae; Nanoarchaeum; Nanoarchaeum equitans
GlycosylTransferases (GT) in 3 proteins

GT2
  NEK187 [AAR39026.1]
GT4
  NEK012 [AAR38867.1]
  NEK210 [AAR39048.1]